L-tryptophan biosynthesis in Blastococcus xanthinilyticus

Class: Amino-acid biosynthesis. Proteins placed by automatic annotation (unreviewed entries).

Sub-pathway: L-tryptophan from chorismate
Step 1 of 5: anthranilate synthase (EC 4.1.3.27). Genes: trpE (BD833_11228, A0A5S5CT05)
  chorismate + L-glutamine = anthranilate + pyruvate + L-glutamate + H(+) [RHEA:21732]
Step 2 of 5: anthranilate phosphoribosyltransferase (EC 2.4.2.18). Genes: trpD (BD833_10491, A0A5S5CX89)
  N-(5-phospho-beta-D-ribosyl)anthranilate + diphosphate = 5-phospho-alpha-D-ribose 1-diphosphate + anthranilate [RHEA:11768]
Step 4 of 5: indole-3-glycerol-phosphate synthase (EC 4.1.1.48). Genes: trpC (BD833_11230, A0A5S5CRG3)
  1-(2-carboxyphenylamino)-1-deoxy-D-ribulose 5-phosphate + H(+) = (1S,2R)-1-C-(indol-3-yl)glycerol 3-phosphate + CO2 + H2O [RHEA:23476]
Step 5 of 5: tryptophan synthase (EC 4.2.1.20). Genes: trpB (BD833_11231, A0A5S5CQ73), trpA (BD833_11232, A0A5S5CSD8)
  (1S,2R)-1-C-(indol-3-yl)glycerol 3-phosphate + L-serine = D-glyceraldehyde 3-phosphate + L-tryptophan + H2O [RHEA:10532]
